Organism: Parahaliea maris. Proteins placed by automatic annotation (unreviewed entries).

Sub-pathway: L-histidine from 5-phospho-alpha-D-ribose 1-diphosphate
Step 1 of 9: ATP phosphoribosyltransferase (EC 2.4.2.17). Genes: hisG (FV139_02330, A0A5C9A600)
  1-(5-phospho-beta-D-ribosyl)-ATP + diphosphate = 5-phospho-alpha-D-ribose 1-diphosphate + ATP [RHEA:18473]
Step 2 of 9: phosphoribosyl-ATP diphosphatase (EC 3.6.1.31). Genes: hisE (FV139_09770, A0A5C8ZZ94)
  1-(5-phospho-beta-D-ribosyl)-ATP + H2O = 1-(5-phospho-beta-D-ribosyl)-5'-AMP + diphosphate + H(+) [RHEA:22828]
Step 3 of 9: phosphoribosyl-AMP cyclohydrolase (EC 3.5.4.19); phosphoribosyl-ATP diphosphatase (EC 3.6.1.31). Genes: hisI (FV139_09775, A0A5C8ZZH6)
  1-(5-phospho-beta-D-ribosyl)-5'-AMP + H2O = 1-(5-phospho-beta-D-ribosyl)-5-[(5-phospho-beta-D-ribosylamino)methylideneamino]imidazole-4-carboxamide [RHEA:20049]
  1-(5-phospho-beta-D-ribosyl)-ATP + H2O = 1-(5-phospho-beta-D-ribosyl)-5'-AMP + diphosphate + H(+) [RHEA:22828]
Step 4 of 9: 1-(5-phosphoribosyl)-5-[(5-phosphoribosylamino)methylideneamino]imidazole-4-carboxamide isomerase (EC 5.3.1.16). Genes: hisA (FV139_09470, A0A5C8ZZ23)
  1-(5-phospho-beta-D-ribosyl)-5-[(5-phospho-beta-D-ribosylamino)methylideneamino]imidazole-4-carboxamide = 5-[(5-phospho-1-deoxy-D-ribulos-1-ylimino)methylamino]-1-(5-phospho-beta-D-ribosyl)imidazole-4-carboxamide [RHEA:15469]
Step 5 of 9: imidazole glycerol-phosphate synthase (EC 4.3.2.10). Genes: hisF (FV139_09475, A0A5C9A1I3)
  5-[(5-phospho-1-deoxy-D-ribulos-1-ylimino)methylamino]-1-(5-phospho-beta-D-ribosyl)imidazole-4-carboxamide + L-glutamine = D-erythro-1-(imidazol-4-yl)glycerol 3-phosphate + 5-amino-1-(5-phospho-beta-D-ribosyl)imidazole-4-carboxamide + L-glutamate + H(+) [RHEA:24793]
Step 5 of 9: imidazole glycerol-phosphate synthase (EC 4.3.2.10); glutaminase (EC 3.5.1.2). Genes: hisH (FV139_09465, A0A5C9A1P9)
  5-[(5-phospho-1-deoxy-D-ribulos-1-ylimino)methylamino]-1-(5-phospho-beta-D-ribosyl)imidazole-4-carboxamide + L-glutamine = D-erythro-1-(imidazol-4-yl)glycerol 3-phosphate + 5-amino-1-(5-phospho-beta-D-ribosyl)imidazole-4-carboxamide + L-glutamate + H(+) [RHEA:24793]
  L-glutamine + H2O = L-glutamate + NH4(+) [RHEA:15889]
Step 6 of 9: imidazoleglycerol-phosphate dehydratase (EC 4.2.1.19). Genes: hisB (FV139_09460, A0A5C9A3C8)
  D-erythro-1-(imidazol-4-yl)glycerol 3-phosphate = 3-(imidazol-4-yl)-2-oxopropyl phosphate + H2O [RHEA:11040]
Step 7 of 9: histidinol-phosphate transaminase (EC 2.6.1.9). Genes: hisC (FV139_06925, A0A5C9A3Z4)
  L-histidinol phosphate + 2-oxoglutarate = 3-(imidazol-4-yl)-2-oxopropyl phosphate + L-glutamate [RHEA:23744]
Step 9 of 9: histidinol dehydrogenase (EC 1.1.1.23). Genes: hisD (FV139_02325, A0A5C9A8H8)
  L-histidinol + 2 NAD(+) + H2O = L-histidine + 2 NADH + 3 H(+) [RHEA:20641]

Not placed at a step:
Other members. Genes: hisZ (FV139_20050, A0A5C8ZKX6)

Pathway: L-histidine biosynthesis (amino-acid biosynthesis) in Parahaliea maris.
